N(7)-methylguanine-tRNA biosynthesis in Marinobacter vinifirmus

Class: tRNA modification. Proteins placed by automatic annotation (unreviewed entries).

Member: tRNA (guanine(46)-N(7))-methyltransferase (EC 2.1.1.33). Genes: trmB (B9Q17_12405, A0A7Z1IM44)
  guanosine(46) in tRNA + S-adenosyl-L-methionine = N(7)-methylguanosine(46) in tRNA + S-adenosyl-L-homocysteine [RHEA:42708]
